# Francisella salimarina CHUGA-F75

Carbohydrate-active enzymes of this genome, by CAZy family (locus or protein name [GenBank protein]).
Taxonomy ID: 2599927
Lineage: cellular organisms; Bacteria; Pseudomonadati; Pseudomonadota; Gammaproteobacteria; Thiotrichales; Francisellaceae; Francisella
Glycoside Hydrolases (GH) in 21 proteins; GlycosylTransferases (GT) in 31 proteins; Carbohydrate Esterases (CE) in 2 proteins; Auxiliary Activitys (AA) in 1 proteins; Carbohydrate-Binding Modules (CBM) in 13 proteins

GH3 (1): KQR59_05160 [QWU98505.1]
GH18 (2): KQR59_07780 (fragment) [QWV00256.1]; KQR59_08635 [QWU99152.1]
GH18+CBM5+CBM5+CBM5 (1): KQR59_03070 [QWU99873.1]
GH20 (1): KQR59_05740 [QWU98618.1]
GH23 (1): KQR59_02395 [QWU99746.1]
GH31 (1): KQR59_04765 [QWV00198.1]
GH32 (1): KQR59_00185 [QWU99336.1]
GH37 (1): KQR59_06820 [QWU98817.1]
GH73 (2): KQR59_06495 [QWU98759.1]; KQR59_04700 [QWV00236.1]
GH77 (1): KQR59_02545 (MalQ) [QWU99775.1]
GH102 (1): KQR59_06585 [QWU98776.1]
GHnc (2): KQR59_05430 [QWU98557.1]; KQR59_04585 [QWV00163.1]
GT2 (12): KQR59_07370 [QWU98916.1]; KQR59_07295 [QWU98903.1]; KQR59_07410 [QWU98924.1]; KQR59_07380 [QWU98918.1]; KQR59_06200 [QWU98701.1]; KQR59_07290 [QWU98902.1]; KQR59_06205 [QWU98702.1]; KQR59_07200 [QWU98886.1]; KQR59_07315 [QWU98907.1]; KQR59_07275 [QWU98899.1]; KQR59_08095 [QWU99052.1]; KQR59_01485 [QWU99581.1]
GT4 (6): KQR59_06180 [QWU98697.1]; KQR59_07285 [QWU98901.1]; KQR59_06235 [QWU98708.1]; KQR59_06450 [QWU98750.1]; KQR59_07280 [QWU98900.1]; KQR59_06185 [QWU98698.1]
GT4+GT2+GT2 (1): KQR59_00255 [QWU99350.1]
GT5 (1): KQR59_02535 (GlgA) [QWU99773.1]
GT19 (1): KQR59_07690 (LpxB) [QWU98977.1]
GT28 (1): KQR59_06095 (MurG) [QWU98685.1]
GT30 (1): KQR59_07660 (WaaA) [QWU98972.1]
GT35 (1): KQR59_02540 (GlgP) [QWU99774.1]
GT119 (1): KQR59_02670 (FtsW) [QWU99798.1]
GTnc (5): KQR59_06460 [QWU98752.1]; KQR59_00615 [QWU99419.1]; KQR59_00175 [QWU99334.1]; KQR59_07330 [QWV00253.1]; KQR59_07325 [QWV00252.1]
CE9 (1): KQR59_07170 (NagA) [QWU98881.1]
CE11 (1): KQR59_00785 (LpxC) [QWU99451.1]
AA10+CBM5 (1): KQR59_06080 [QWU98682.1]
CBM48+GH13 (2): KQR59_02520 (GlgB) [QWU99770.1]; KQR59_02515 (PulA) [QWU99769.1]
CBM73+CBM5 (1): KQR59_07730 [QWU98985.1]
CBM73+CBM5+CBM5+GH19 (1): KQR59_07890 [QWU99012.1]
CBM73+CBM5+GH18 (1): KQR59_03085 [QWU99876.1]
CBM73+CBM73 (1): KQR59_01530 [QWU99588.1]
CBM73+GH18 (1): KQR59_09200 [QWU99257.1]
CBM73+GH19 (1): KQR59_01555 [QWU99593.1]